Cobalamin transport and metabolism - Niallia tiangongensis
KEGG pathway ntgc04980
Organism: Niallia tiangongensis (Prokaryotes > Bacteria > Bacilli > Niallia)
Genes are placed on KEGG's reference pathway by orthology. The organism may not use every step.
Class: Organismal Systems > Digestive system

Interactions and regulation (reference wiring, genes placed by orthology)
- AB3U99_02170 [MMAB] activates Cob(II)alamin by binding.

Genes
- metH (AB3U99_12045): (GenBank) methionine synthase [K00548; EC 2.1.1.13]
- AB3U99_02170: cob(I)yrinic acid a,c-diamide adenosyltransferase [K00798; EC 2.5.1.17]
